AMP biosynthesis via de novo pathway in Hoyosella altamirensis

Class: Purine metabolism. Proteins placed by automatic annotation (unreviewed entries).

Sub-pathway: AMP from IMP
Step 1 of 2: adenylosuccinate synthase (EC 6.3.4.4). Genes: purA (FHU29_002048, A0A839RMQ5)
  IMP + L-aspartate + GTP = N(6)-(1,2-dicarboxyethyl)-AMP + GDP + phosphate + 2 H(+) [RHEA:15753]
Step 2 of 2: adenylosuccinate lyase (EC 4.3.2.2). Genes: FHU29_001863 (A0A839RMN6)
  (2S)-2-[5-amino-1-(5-phospho-beta-D-ribosyl)imidazole-4-carboxamido]succinate = 5-amino-1-(5-phospho-beta-D-ribosyl)imidazole-4-carboxamide + fumarate [RHEA:23920]
  N(6)-(1,2-dicarboxyethyl)-AMP = fumarate + AMP [RHEA:16853]
